Organism: Homo sapiens
Evidence: text mining, prediction, high-throughput screens or automatic expansion of pathway diagrams; not curated as such by hand

Text-mined or predicted regulation:
1. NFKB1 (Nuclear factor NF-kappa-B p105 subunit) induces transcription of [this gene product] [ExTRI; PMID 24113187]
2. RELA (Transcription factor p65) induces transcription of [this gene product] [ExTRI; PMID 24113187]
3. Transcription factors without a cited paper, each regulates transcription of [this gene product]: CEBPA, CTCF, EGR1, FOS, HNF4A, TFAP2C [PAZAR, DoRothEA confidence D]; ETS1, TAL1 [ARACNe-GTEx, PAZAR, DoRothEA confidence D]; IRF9, ZNF318 [ReMap, DoRothEA confidence D]; ZNF263 [HOCOMOCO, PAZAR, DoRothEA confidence C]

Intercellular roles and location: adhesion, cell surface, extracellular, intracellular, matrix adhesion, plasma membrane, plasma membrane transmembrane, receptor, transmembrane

Target: ADGRG3
Identifier: Q86Y34
Protein name: Adhesion G protein-coupled receptor G3